Oxidoreductases: acting on CH or CH2 groups (EC 1.17) in the metabolic network seed_Seed272620_3 of Klebsiella pneumoniae subsp. pneumoniae (strain ATCC 700721 / MGH 78578)

- 2,3,4,5-Tetrahydrodipicolinate:NADP+ oxidoreductase (rxn02929): NADP(+) + (S)-2,3,4,5-tetrahydrodipicolinate <=> NADPH + H(+) + (S)-2,3-dihydrodipicolinate [cytoplasm]. Genes: peg.38. EC 1.17.1.8
- 2'-Deoxyadenosine 5'-diphosphate:oxidized-thioredoxin 2'-oxidoreductase (rxn05231): ADP + Thioredoxin => trdox + dADP + H2O [cytoplasm]. Genes: (peg.2647 and peg.2648) or (peg.3010 and peg.3011 and peg.3012). EC 1.17.4.1
- 2'-Deoxyguanosine 5'-diphosphate:oxidized-thioredoxin 2'-oxidoreductase (rxn05233): GDP + Thioredoxin => dGDP + trdox + H2O [cytoplasm]. Genes: (peg.2647 and peg.2648) or (peg.3010 and peg.3011 and peg.3012). EC 1.17.4.1
- 2'-Deoxycytidine diphosphate:oxidized-thioredoxin 2'-oxidoreductase (rxn06076): CDP + Thioredoxin => dCDP + trdox + H2O [cytoplasm]. Genes: (peg.2647 and peg.2648) or (peg.3010 and peg.3011 and peg.3012). EC 1.17.4.1
- 2'-Deoxyuridine 5'-diphosphate:oxidized-thioredoxin 2'-oxidoreductase (rxn06075): UDP + Thioredoxin => dUDP + trdox + H2O [cytoplasm]. Genes: (peg.2647 and peg.2648) or (peg.3010 and peg.3011 and peg.3012). EC 1.17.4.1
- 2'-Deoxyadenosine 5'-triphosphate:oxydized-thioredoxin 2'-oxidoreductase (rxn05232): ATP + Thioredoxin => dATP + trdox + H2O [cytoplasm]. Genes: peg.4661. EC 1.17.4.2
- 2'-Deoxyguanosine 5'-triphosphate:oxydized-thioredoxin 2'-oxidoreductase (rxn05234): GTP + Thioredoxin => dGTP + trdox + H2O [cytoplasm]. Genes: peg.4661. EC 1.17.4.2
- 2'-Deoxyuridine 5'-triphosphate:oxydized-thioredoxin 2'-oxidoreductase (rxn05235): CTP + Thioredoxin => dCTP + trdox + H2O [cytoplasm]. Genes: peg.4661. EC 1.17.4.2
- 2'-Deoxyuridine 5'-triphosphate:oxydized-thioredoxin 2'-oxidoreductase (rxn05236): UTP + Thioredoxin => dUTP + trdox + H2O [cytoplasm]. Genes: peg.4661. EC 1.17.4.2
- isopentenyl-diphosphate:NAD(P)+ oxidoreductase (rxn04113): (2E)-4-hydroxy-3-methylbut-2-enyl diphosphate + NADPH + H(+) => NADP(+) + isopentenyl diphosphate + H2O [cytoplasm]. Genes: peg.23. EC 1.17.1.2
- isopentenyl-diphosphate:NAD+ oxidoreductase (rxn08756): NADH + (2E)-4-hydroxy-3-methylbut-2-enyl diphosphate + H(+) => NAD(+) + isopentenyl diphosphate + H2O [cytoplasm]. Genes: peg.23. EC 1.17.1.2
- R08210 (rxn08352): NADH + (2E)-4-hydroxy-3-methylbut-2-enyl diphosphate + H(+) => dimethylallyl diphosphate + NAD(+) + H2O [cytoplasm]. Genes: peg.23. EC 1.17.1.2
- dimethyallyl diphosphate:NADP+ oxidoreductase (rxn04996): (2E)-4-hydroxy-3-methylbut-2-enyl diphosphate + NADPH + H(+) => dimethylallyl diphosphate + NADP(+) + H2O [cytoplasm]. Genes: peg.23. EC 1.17.1.2
- Formate:NAD+ oxidoreductase (rxn00371): NAD(+) + formate => NADH + CO2 [cytoplasm]. Genes: peg.1837 or (peg.1875 and peg.1876 and peg.1877 and peg.1878) or (peg.4227 and peg.4228 and peg.4229 and peg.4230 and peg.4232). EC 1.17.1.9
